L-threonine biosynthesis in Basidiobolus meristosporus CBS 931.73

Class: Amino-acid biosynthesis. Proteins placed by automatic annotation (unreviewed entries).

Sub-pathway: L-threonine from L-aspartate
Step 3 of 5: homoserine dehydrogenase (EC 1.1.1.3). Genes: K493DRAFT_311140 (A0A1Y1Z426)
  L-homoserine + NADP(+) = L-aspartate 4-semialdehyde + NADPH + H(+) [RHEA:15761]
Step 4 of 5: homoserine kinase (EC 2.7.1.39). Genes: K493DRAFT_289265 (A0A1Y1XUR1), K493DRAFT_352705 (A0A1Y1Y848)
  L-homoserine + ATP = O-phospho-L-homoserine + ADP + H(+) [RHEA:13985]

Not placed at a step:
Other members. Genes: K493DRAFT_218298 (A0A1Y1YDA2)
